Fatty acid elongation (odd-chain) in Monodelphis domestica
Subsystem of 13616 (GEMsforTrophicLevels), a genome-scale metabolic model of Monodelphis domestica. It holds 12 reactions and 15 genes.

- H+ + heptadecanoyl-CoA + malonyl-CoA => 3-oxononadecanoyl-CoA + CO2 + CoA in the cytosol. Very-Long-Chain 3-Oxoacyl Coenzyme A Synthase (EC 2.3.1.199), encoded by ELOVL1 or ELOVL3 or ELOVL4 or ELOVL5 or ELOVL7 or ENSMODG00000025546 or ELOVL2. PMID 10479480.
- 3-oxononadecanoyl-CoA + H+ + NADPH => 3-hydroxynonadecanoyl-CoA + NADP+ in the cytosol. Very-Long-Chain 3-Oxoacyl Coenzyme A Reductase (EC 1.1.1.330), encoded by HSD17B12. PMID 10479480.
- 3-hydroxynonadecanoyl-CoA => (2E)-nonadecenoyl-CoA + H2O in the cytosol. Very-Long-Chain (3R)-3-Hydroxyacyl Coenzyme A Dehydratase (EC 4.2.1.134), encoded by HACD4 or HIGD2A or ENSMODG00000009722 or HACD3 or HACD2. PMID 10479480.
- (2E)-nonadecenoyl-CoA + H+ + NADPH => NADP+ + nonadecanoyl-CoA in the cytosol. Very-Long-Chain Enoyl Coenzyme A Reductase (EC 1.3.1.93), encoded by TECR or TECRL. PMID 10479480.
- H+ + malonyl-CoA + nonadecanoyl-CoA => 3-oxoheneicosanoyl-CoA + CO2 + CoA in the cytosol. Very-Long-Chain 3-Oxoacyl Coenzyme A Synthase (EC 2.3.1.199), encoded by ELOVL1 or ELOVL3 or ELOVL4 or ELOVL5 or ELOVL7 or ENSMODG00000025546 or ELOVL2. PMID 10479480.
- 3-oxoheneicosanoyl-CoA + H+ + NADPH => 3-hydroxyheneicosanoyl-CoA + NADP+ in the cytosol. Very-Long-Chain 3-Oxoacyl Coenzyme A Reductase (EC 1.1.1.330), encoded by HSD17B12. PMID 10479480.
- 3-hydroxyheneicosanoyl-CoA => (2E)-heneicosenoyl-CoA + H2O in the cytosol. Very-Long-Chain (3R)-3-Hydroxyacyl Coenzyme A Dehydratase (EC 4.2.1.134), encoded by HACD4 or HIGD2A or ENSMODG00000009722 or HACD3 or HACD2. PMID 10479480.
- (2E)-heneicosenoyl-CoA + H+ + NADPH => heneicosanoyl-CoA + NADP+ in the cytosol. Very-Long-Chain Enoyl Coenzyme A Reductase (EC 1.3.1.93), encoded by TECR or TECRL. PMID 10479480.
- H+ + heneicosanoyl-CoA + malonyl-CoA => 3-oxotricosanoyl-CoA + CO2 + CoA in the cytosol. Very-Long-Chain 3-Oxoacyl Coenzyme A Synthase (EC 2.3.1.199), encoded by ELOVL1 or ELOVL3 or ELOVL4 or ELOVL5 or ELOVL7 or ENSMODG00000025546 or ELOVL2. PMID 10479480.
- 3-oxotricosanoyl-CoA + H+ + NADPH => 3-hydroxytricosanoyl-CoA + NADP+ in the cytosol. Very-Long-Chain 3-Oxoacyl Coenzyme A Reductase (EC 1.1.1.330), encoded by HSD17B12. PMID 10479480.
- 3-hydroxytricosanoyl-CoA => (2E)-tricosenoyl-CoA + H2O in the cytosol. Very-Long-Chain (3R)-3-Hydroxyacyl Coenzyme A Dehydratase (EC 4.2.1.134), encoded by HACD4 or HIGD2A or ENSMODG00000009722 or HACD3 or HACD2. PMID 10479480.
- (2E)-tricosenoyl-CoA + H+ + NADPH => NADP+ + tricosanoyl-CoA in the cytosol. Very-Long-Chain Enoyl Coenzyme A Reductase (EC 1.3.1.93), encoded by TECR. PMID 10479480.